Organism: Cupriavidus cauae. Proteins placed by automatic annotation (unreviewed entries).

Sub-pathway: 5-aminolevulinate from L-glutamyl-tRNA(Glu)
Step 1 of 2: glutamyl-tRNA reductase (EC 1.2.1.70). Genes: hemA (F1599_06445, A0A5M8B0H3)
  (S)-4-amino-5-oxopentanoate + tRNA(Glu) + NADP(+) = L-glutamyl-tRNA(Glu) + NADPH + H(+) [RHEA:12344]
Step 2 of 2: glutamate-1-semialdehyde 2,1-aminomutase (EC 5.4.3.8). Genes: hemL (F1599_15010, A0A5M8AGQ2)
  (S)-4-amino-5-oxopentanoate = 5-aminolevulinate [RHEA:14265]

Sub-pathway: coproporphyrinogen-III from 5-aminolevulinate
Step 1 of 4: porphobilinogen synthase (EC 4.2.1.24). Genes: hemB (F1599_06920, A0A5M8AY03)
  2 5-aminolevulinate = porphobilinogen + 2 H2O + H(+) [RHEA:24064]
Step 2 of 4: hydroxymethylbilane synthase (EC 2.5.1.61). Genes: hemC (F1599_21085, A0A5M8A904)
  4 porphobilinogen + H2O = hydroxymethylbilane + 4 NH4(+) [RHEA:13185]
Step 4 of 4: uroporphyrinogen decarboxylase (EC 4.1.1.37). Genes: hemE (F1599_11005, A0A5M8ARZ2)
  uroporphyrinogen III + 4 H(+) = coproporphyrinogen III + 4 CO2 [RHEA:19865]

Sub-pathway: protoporphyrinogen-IX from coproporphyrinogen-III (AdoMet route)
Step 1 of 1: coproporphyrinogen dehydrogenase (EC 1.3.98.3). Genes: hemN (F1599_01885, A0A5M8BBN4)
  coproporphyrinogen III + 2 S-adenosyl-L-methionine = protoporphyrinogen IX + 2 5'-deoxyadenosine + 2 L-methionine + 2 CO2 [RHEA:15425]

Sub-pathway: protoporphyrinogen-IX from coproporphyrinogen-III (O2 route)
Step 1 of 1: coproporphyrinogen oxidase (EC 1.3.3.3). Genes: hemF (F1599_19020, A0A5M8ACY0)
  coproporphyrinogen III + O2 + 2 H(+) = protoporphyrinogen IX + 2 CO2 + 2 H2O [RHEA:18257]

Sub-pathway: protoporphyrin-IX from protoporphyrinogen-IX
Step 1 of 1. Genes: F1599_13505 (A0A5M8AJ60)
  protoporphyrinogen IX + 3 A = protoporphyrin IX + 3 AH2 [RHEA:62000]

Pathway: protoporphyrin-IX biosynthesis (porphyrin-containing compound metabolism) in Cupriavidus cauae.
